Pathway: Aminoacyl-tRNA biosynthesis - Persephonella marina
KEGG pathway pmx00970
Organism: Persephonella marina (Prokaryotes > Bacteria > Aquificota > Persephonella)
The steps and any description are KEGG's general ones. This genome's genes are matched to them by orthology.
Class: Genetic Information Processing > Translation

Reactions:
  L-Asparaginyl-tRNA(Asn) => L-Aspartyl-tRNA(Asn). L-Asparaginyl-tRNA(Asn) + L-Glutamate + Orthophosphate + ADP <=> L-Aspartyl-tRNA(Asn) + L-Glutamine + ATP + H2O (R04212, EC 6.3.5.6). Catalysed by aspartyl-tRNA(Asn)/glutamyl-tRNA(Gln) amidotransferase subunit C: gatC (PERMA_1974).
  L-Glutamate => L-Glutamyl-tRNA(Gln). ATP + L-Glutamate + tRNA(Gln) <=> AMP + Diphosphate + L-Glutamyl-tRNA(Gln) (R03651, EC 6.1.1.24). Catalysed by nondiscriminating glutamyl-tRNA synthetase: gltX (PERMA_1911).
  Glutaminyl-tRNA => L-Glutamyl-tRNA(Gln). Glutaminyl-tRNA + L-Glutamate + Orthophosphate + ADP <=> L-Glutamyl-tRNA(Gln) + L-Glutamine + ATP + H2O (R03905, EC 6.3.5.7). Catalysed by aspartyl-tRNA(Asn)/glutamyl-tRNA(Gln) amidotransferase subunit C: gatC.
  L-Glutamate => L-Glutamyl-tRNA(Glu). tRNA(Glu) + L-Glutamate + ATP <=> L-Glutamyl-tRNA(Glu) + Diphosphate + AMP (R05578, EC 6.1.1.24). Catalysed by nondiscriminating glutamyl-tRNA synthetase: gltX.

Other genes on the map:
  PERMA_0206: tRNA-Ala [K14218]
  PERMA_1139: tRNA-Ala [K14218]
  PERMA_1939: tRNA-Ala [K14218]
  PERMA_0201: tRNA-Arg [K14219]
  PERMA_1510: tRNA-Arg [K14219]
  PERMA_1943: tRNA-Arg [K14219]
  PERMA_1946: tRNA-Asn [K14220]
  PERMA_0278: tRNA-Asp [K14221]
  PERMA_0672: tRNA-Cys [K14222]
  PERMA_1287: tRNA-Gln [K14223]
  PERMA_1170: tRNA-Glu [K14224]
  PERMA_1178: tRNA-Gly [K14225]
  PERMA_1604: tRNA-Gly [K14225]
  PERMA_1303: tRNA-His [K14226]
  PERMA_1138: tRNA-Ile [K14227]
  PERMA_1940: tRNA-Ile [K14227]
  PERMA_0253: tRNA-Leu [K14228]
  PERMA_0512: tRNA-Leu [K14228]
  PERMA_0955: tRNA-Leu [K14228]
  PERMA_1317: tRNA-Leu [K14228]
  PERMA_1318: tRNA-Leu [K14228]
  PERMA_1169: tRNA-Lys [K14229]
  PERMA_0398: tRNA-Met [K14230]
  PERMA_0765: tRNA-Met [K14230]
  PERMA_1942: tRNA-Met [K14230]
  PERMA_2016: tRNA-Phe [K14231]
  PERMA_1381: tRNA-Pro [K14232]
  PERMA_1944: tRNA-Pro [K14232]
  PERMA_0383: tRNA-Ser [K14233]
  PERMA_1681: tRNA-Ser [K14233]
  PERMA_1828: tRNA-Ser [K14233]
  PERMA_1176: tRNA-Thr [K14234]
  PERMA_1179: tRNA-Thr [K14234]
  PERMA_1182: tRNA-Trp [K14235]
  PERMA_1771: tRNA-Trp [K14235]
  PERMA_1177: tRNA-Tyr [K14236]
  PERMA_0279: tRNA-Val [K14237]
  PERMA_1171: tRNA-Val [K14237]
  PERMA_1486: glutamyl-tRNA(Gln) amidotransferase subunit
  PERMA_0555: aspartyl/glutamyl-tRNA(Asn/Gln) amidotransferase subunit

Compounds on the reference map, across all species:
L-Glutamate; Glycine; L-Alanine; L-Lysine; L-Aspartate; L-Arginine; L-Glutamine; L-Serine; L-Methionine; L-Tryptophan; L-Phenylalanine; L-Tyrosine; L-Cysteine; Tetrahydrofolate; L-Leucine; L-Histidine; L-Proline; L-Asparagine; L-Valine; L-Threonine; 10-Formyltetrahydrofolate; L-Isoleucine; L-Alanyl-tRNA; O-Phospho-L-serine; L-Lysyl-tRNA; L-Leucyl-tRNA; L-Arginyl-tRNA(Arg); Glutaminyl-tRNA; Glycyl-tRNA(Gly); L-Methionyl-tRNA; L-Seryl-tRNA(Ser); L-Valyl-tRNA(Val); L-Prolyl-tRNA(Pro); L-Tyrosyl-tRNA(Tyr); L-Aspartyl-tRNA(Asp); L-Glutamyl-tRNA(Glu); L-Histidyl-tRNA(His); L-Threonyl-tRNA(Thr); L-Cysteinyl-tRNA(Cys); L-Isoleucyl-tRNA(Ile); N-Formylmethionyl-tRNA; L-Asparaginyl-tRNA(Asn); L-Phenylalanyl-tRNA(Phe); L-Tryptophanyl-tRNA(Trp); L-Glutamyl-tRNA(Gln); L-Aspartyl-tRNA(Asn); L-Seryl-tRNA(Sec); L-Selenocysteinyl-tRNA(Sec); L-Pyrrolysine; O-Phosphoseryl-tRNA(Sec); O-Phosphoseryl-tRNA(Cys); L-Pyrrolysyl-tRNA(Pyl)
